Organism: Nitrospirillum amazonense. Proteins placed by automatic annotation (unreviewed entries).

Sub-pathway: AMP from IMP
Step 1 of 2: adenylosuccinate synthase (EC 6.3.4.4). Genes: purA (FBZ88_109148, A0A560FW88), purA (FBZ90_101120, A0A560HH48)
  IMP + L-aspartate + GTP = N(6)-(1,2-dicarboxyethyl)-AMP + GDP + phosphate + 2 H(+) [RHEA:15753]
Step 2 of 2: adenylosuccinate lyase (EC 4.3.2.2). Genes: FBZ90_113141 (A0A560GVT9)
  N(6)-(1,2-dicarboxyethyl)-AMP = fumarate + AMP [RHEA:16853]
  (2S)-2-[5-amino-1-(5-phospho-beta-D-ribosyl)imidazole-4-carboxamido]succinate = 5-amino-1-(5-phospho-beta-D-ribosyl)imidazole-4-carboxamide + fumarate [RHEA:23920]
Step 2 of 2: adenylosuccinate lyase (EC 4.3.2.2). Genes: FBZ88_11879 (A0A560FIX8)
  (2S)-2-[5-amino-1-(5-phospho-beta-D-ribosyl)imidazole-4-carboxamido]succinate = 5-amino-1-(5-phospho-beta-D-ribosyl)imidazole-4-carboxamide + fumarate [RHEA:23920]
  N(6)-(1,2-dicarboxyethyl)-AMP = fumarate + AMP [RHEA:16853]

Pathway: AMP biosynthesis via de novo pathway (purine metabolism) in Nitrospirillum amazonense.
